# Amino acid metabolism > degradation > cysteine > sulfur dioxygenase

Organism: Marchantia polymorpha
Source: MapMan bin assignment (PLAZA 5.0)

Genes assigned to this bin (1):
- Mapoly0002s0284

Identifier: 4.2.6.2
Parent bin: Amino acid metabolism > degradation > cysteine
